Glycolysis / Gluconeogenesis - Aliarcobacter butzleri RM4018
KEGG pathway abu00010
Organism: Aliarcobacter butzleri RM4018 (Prokaryotes > Bacteria > Campylobacterota > Aliarcobacter)
Projected from a reference pathway through KEGG orthologs, so not all of it need apply to this organism.
Class: Metabolism > Carbohydrate metabolism

Gluconeogenesis, oxaloacetate => fructose-6P (module M00003, complete in this genome):
Step 1: Oxaloacetate => Phosphoenolpyruvate. ATP + Oxaloacetate <=> ADP + Phosphoenolpyruvate + CO2 (R00341, EC 4.1.1.49). Catalysed by phosphoenolpyruvate carboxykinase (ATP): pckA (Abu_1227).
Step 2: Phosphoenolpyruvate <=> 2-Phospho-D-glycerate. 2-Phospho-D-glycerate <=> Phosphoenolpyruvate + H2O (R00658, EC 4.2.1.11). Catalysed by enolase 1/2/3: eno (Abu_2240).
Step 3: 2-Phospho-D-glycerate <=> 3-Phospho-D-glycerate (R01518, EC 5.4.2.12). Catalysed by 2,3-bisphosphoglycerate-independent phosphoglycerate mutase: pgm (Abu_1900).
Step 4: 3-Phospho-D-glycerate <=> 3-Phospho-D-glyceroyl phosphate. ATP + 3-Phospho-D-glycerate <=> ADP + 3-Phospho-D-glyceroyl phosphate (R01512, EC 2.7.2.3). Catalysed by phosphoglycerate kinase: pgk (Abu_2133).
Step 5: 3-Phospho-D-glyceroyl phosphate <=> D-Glyceraldehyde 3-phosphate. D-Glyceraldehyde 3-phosphate + Orthophosphate + NAD+ <=> 3-Phospho-D-glyceroyl phosphate + NADH + H+ (R01061, EC 1.2.1.12). Catalysed by glyceraldehyde 3-phosphate dehydrogenase (phosphorylating): gapB (Abu_0140), gapA (Abu_2132).
Step 6: D-Glyceraldehyde 3-phosphate <=> Glycerone phosphate (R01015, EC 5.3.1.1). Catalysed by triosephosphate isomerase (TIM): tpiA (Abu_2134).
Step 7: Glycerone phosphate + D-Glyceraldehyde 3-phosphate <=> D-Fructose 1,6-bisphosphate. D-Fructose 1,6-bisphosphate <=> Glycerone phosphate + D-Glyceraldehyde 3-phosphate (R01068, EC 4.1.2.13). Catalysed by fructose-bisphosphate aldolase, class II: fba (Abu_0377).
Step 8: D-Fructose 1,6-bisphosphate => D-Fructose 6-phosphate. D-Fructose 1,6-bisphosphate + H2O <=> D-Fructose 6-phosphate + Orthophosphate (R00762, EC 3.1.3.11). Catalysed by fructose-1,6-bisphosphatase I: fbp (Abu_1219).

Pyruvate oxidation, pyruvate => acetyl-CoA (module M00307, complete in this genome):
Step 1: Pyruvate + Thiamin diphosphate => 2-(alpha-Hydroxyethyl)thiamine diphosphate. Pyruvate + Thiamin diphosphate <=> 2-(alpha-Hydroxyethyl)thiamine diphosphate + CO2 (R00014, EC 1.2.4.1). Catalysed by pyruvate dehydrogenase E1 component: aceE (Abu_1472).
Step 2: 2-(alpha-Hydroxyethyl)thiamine diphosphate + Enzyme N6-(lipoyl)lysine <=> [Dihydrolipoyllysine-residue acetyltransferase] S-acetyldihydrolipoyllysine + Thiamin diphosphate (R03270, EC 1.2.4.1). Catalysed by pyruvate dehydrogenase E1 component: aceE.
Step 3: [Dihydrolipoyllysine-residue acetyltransferase] S-acetyldihydrolipoyllysine <=> Acetyl-CoA + Enzyme N6-(dihydrolipoyl)lysine. Acetyl-CoA + Enzyme N6-(dihydrolipoyl)lysine <=> CoA + [Dihydrolipoyllysine-residue acetyltransferase] S-acetyldihydrolipoyllysine (R02569, EC 2.3.1.12). Catalysed by pyruvate dehydrogenase E2 component (dihydrolipoyllysine-residue acetyltransferase): aceF (Abu_1473).
  Alternative to steps 1-3: Pyruvate => Acetyl-CoA. Pyruvate + CoA + NAD+ <=> Acetyl-CoA + CO2 + NADH + H+ (R00209, EC 1.2.1.104). Catalysed by pyruvate dehydrogenase E1 component: aceE; dihydrolipoyl dehydrogenase: lpdA (Abu_1474); pyruvate dehydrogenase E2 component (dihydrolipoyllysine-residue acetyltransferase): aceF. Alternatively: 2 Reduced ferredoxin + Acetyl-CoA + CO2 + 2 H+ <=> 2 Oxidized ferredoxin + Pyruvate + CoA (R01196, EC 1.2.7.11). Catalysed by 2-oxoglutarate/2-oxoacid ferredoxin oxidoreductase subunit alpha: oorA (Abu_0855); 2-oxoglutarate/2-oxoacid ferredoxin oxidoreductase subunit beta: oorB (Abu_0856).
Step 4: Enzyme N6-(dihydrolipoyl)lysine <=> Enzyme N6-(lipoyl)lysine. Enzyme N6-(dihydrolipoyl)lysine + NAD+ <=> Enzyme N6-(lipoyl)lysine + NADH + H+ (R07618, EC 1.8.1.4). Catalysed by dihydrolipoyl dehydrogenase: lpdA.

Glycolysis (Embden-Meyerhof pathway), glucose => pyruvate (module M00001, partly present):
Step 1: alpha-D-Glucose => alpha-D-Glucose 6-phosphate. Reaction R01786 or R02189 or R09085. No gene is listed for this step.
Step 2: alpha-D-Glucose 6-phosphate <=> D-Fructose 6-phosphate (R13199, EC 5.3.1.9). Catalysed by glucose-6-phosphate isomerase: pgi (Abu_0838).
Step 3: D-Fructose 6-phosphate => D-Fructose 1,6-bisphosphate. Reaction R00756 or R05805. No gene is listed for this step.
Step 4: D-Fructose 1,6-bisphosphate <=> Glycerone phosphate + D-Glyceraldehyde 3-phosphate. Reaction R01068 (fba), as in step 7 of module M00003.
Step 5: Glycerone phosphate <=> D-Glyceraldehyde 3-phosphate. Reaction R01015 (tpiA), as in step 6 of module M00003.
Step 6: D-Glyceraldehyde 3-phosphate <=> 3-Phospho-D-glyceroyl phosphate. Reaction R01061 (gapB, gapA), as in step 5 of module M00003.
Step 7: 3-Phospho-D-glyceroyl phosphate <=> 3-Phospho-D-glycerate. Reaction R01512 (pgk), as in step 4 of module M00003.
Step 8: 3-Phospho-D-glycerate <=> 2-Phospho-D-glycerate. Reaction R01518 (pgm), as in step 3 of module M00003.
Step 9: 2-Phospho-D-glycerate <=> Phosphoenolpyruvate. Reaction R00658 (eno), as in step 2 of module M00003.
Step 10: Phosphoenolpyruvate => Pyruvate. ATP + Pyruvate <=> ADP + Phosphoenolpyruvate (R00200, EC 2.7.1.40). Catalysed by pyruvate kinase: pyk (Abu_0258).

Further reactions:
  alpha-D-Glucose 6-phosphate <=> beta-D-Glucose 6-phosphate (R02739, EC 5.3.1.9). Catalysed by glucose-6-phosphate isomerase: pgi.
  alpha-D-Glucose 6-phosphate <=> beta-D-Fructose 6-phosphate (R02740, EC 5.3.1.9). Catalysed by glucose-6-phosphate isomerase: pgi.
  Acetate => Acetyl-CoA. ATP + Acetate + CoA <=> AMP + Diphosphate + Acetyl-CoA (R00235, EC 6.2.1.1). Catalysed by acetyl-CoA synthetase: Abu_1925.
  Acetaldehyde <=> Acetate. Acetaldehyde + NADP+ + H2O <=> Acetate + NADPH + H+ (R00711, EC 1.2.1.-). Catalysed by aldehyde dehydrogenase: ald (Abu_0378).
  Ethanol <=> Acetaldehyde. Ethanol + NADP+ <=> Acetaldehyde + NADPH + H+ (R00746, EC 1.1.1.2). Catalysed by alcohol dehydrogenase (NADP+): Abu_0783.
  D-Glucose 1-phosphate <=> alpha-D-Glucose 6-phosphate (R00959, EC 5.4.2.2). Catalysed by phosphomannomutase / phosphoglucomutase: Abu_0840, Abu_1764.

Modules complete in this genome:
  Glycolysis, core module involving three-carbon compounds (M00002)
  Gluconeogenesis, oxaloacetate => fructose-6P (M00003)
  Pyruvate oxidation, pyruvate => acetyl-CoA (M00307)
